MapMan bin: Enzyme classification > EC_3 hydrolases > EC_3.2 glycosylase
Species: Carpinus fangiana
Database: MapMan bin assignment (PLAZA 5.0)
Identifier: 50.3.2
Parent bin: Enzyme classification > EC_3 hydrolases

Genes assigned to this bin (137):
- Cfa000011
- Cfa000750
- Cfa000937
- Cfa001473
- Cfa001970
- Cfa001996
- Cfa002773
- Cfa002898
- Cfa002964
- Cfa003012
- Cfa003013
- Cfa003014
- Cfa003162
- Cfa003395
- Cfa003415
- Cfa003889
- Cfa004118
- Cfa004868
- Cfa005009
- Cfa005116
- Cfa005391
- Cfa005864
- Cfa005878
- Cfa005923
- Cfa006214
- Cfa006215
- Cfa006227
- Cfa006319
- Cfa006737
- Cfa006738
- Cfa006758
- Cfa006989
- Cfa007408
- Cfa008245
- Cfa008359
- Cfa008505
- Cfa008506
- Cfa009168
- Cfa009169
- Cfa009494
- Cfa009677
- Cfa009678
- Cfa009679
- Cfa009680
- Cfa009681
- Cfa009683
- Cfa009689
- Cfa009815
- Cfa009816
- Cfa009817
- Cfa010305
- Cfa010391
- Cfa010463
- Cfa010464
- Cfa010567
- Cfa011056
- Cfa011071
- Cfa011478
- Cfa011506
- Cfa011649
- Cfa011650
- Cfa011651
- Cfa011757
- Cfa011964
- Cfa012188
- Cfa012469
- Cfa012471
- Cfa012625
- Cfa012657
- Cfa012798
- Cfa012877
- Cfa012883
- Cfa012927
- Cfa013082
- Cfa013235
- Cfa014260
- Cfa014261
- Cfa014262
- Cfa014263
- Cfa014264
- Cfa014265
- Cfa014320
- Cfa015334
- Cfa015338
- Cfa015635
- Cfa015700
- Cfa016287
- Cfa016288
- Cfa016289
- Cfa016433
- Cfa016759
- Cfa016760
- Cfa016763
- Cfa016764
- Cfa016765
- Cfa016879
- Cfa017670
- Cfa017817
- Cfa018146
- Cfa018566
- Cfa018603
- Cfa018667
- Cfa018808
- Cfa018853
- Cfa019690
- Cfa019692
- Cfa020247
- Cfa020289
- Cfa020539
- Cfa020642
- Cfa020645
- Cfa020757
- Cfa020861
- Cfa020863
- Cfa021792
- Cfa021968
- Cfa022226
- Cfa022227
- Cfa022793
- Cfa023407
- Cfa023510
- Cfa023511
- Cfa023573
- Cfa023586
- Cfa023588
- Cfa023688
- Cfa023739
- Cfa023983
- Cfa024135
- Cfa024289
- Cfa024714
- Cfa024856
- Cfa024907
- Cfa026131
- Cfa026510
- Cfa027060
- Cfa027182
